Clostridium botulinum B1 str. Okra
==================================

Carbohydrate-active enzymes of this genome, by CAZy family (locus or protein name [GenBank protein]).
Taxonomy ID: 498213
Lineage: cellular organisms; Bacteria; Bacillati; Bacillota; Clostridia; Eubacteriales; Clostridiaceae; Clostridium; Clostridium botulinum group; Clostridium botulinum; Clostridium botulinum B; Clostridium botulinum B1
Glycoside Hydrolases (GH) in 26 proteins; GlycosylTransferases (GT) in 36 proteins; Carbohydrate Esterases (CE) in 7 proteins; Carbohydrate-Binding Modules (CBM) in 9 proteins

GH1
  CLD_3366 [ACA43342.1]
  CLD_3684 [ACA43854.1]
  CLD_1716 [ACA44510.1]
GH4
  CLD_1160 [ACA43538.1]
  CLD_0473 [ACA43671.1]
  CLD_0461 [ACA43689.1]
  CLD_0485 [ACA46040.1]
GH13
  CLD_2950 [ACA45800.1]
  CLD_2637 [ACA46252.1]
GH14+CBM20
  CLD_3365 [ACA44537.1]
GH18
  CLD_1742 [ACA43750.1]
  CLD_0024 [ACA45983.1]
GH18+CBM12
  CLD_3501 [ACA44304.1]
GH18+CBM5+CBM5
  CLD_3478 [ACA46052.1]
GH23
  CLD_1533 [ACA45057.1]
  CLD_1248 [ACA45595.1]
GH30
  CLD_3368 [ACA44855.1]
GH73
  CLD_1428 [ACA44076.1]
  CLD_2855 [ACA44899.1]
GH113
  CLD_3268 [ACA45402.1]
GH170
  CLD_3190 [ACA46659.1]
  CLD_1166 [ACA45698.1]
GHnc
  CLD_3145 [ACA43528.1]
GT2
  CLD_2573 [ACA43582.1]
  CLD_1950 [ACA43890.1]
  CLD_1848 [ACA44045.1]
  CLD_2577 [ACA44095.1]
  CLD_2824 [ACA44644.1]
  CLD_1413 (probable fragment) [ACA44974.1]
  CLD_1847 [ACA45075.1]
  CLD_2576 [ACA45177.1]
  CLD_1845 [ACA45684.1]
  CLD_2099 [ACA45844.1]
  CLD_3270 [ACA45845.1]
  CLD_2539 [ACA46378.1]
  CLD_1844 [ACA46493.1]
  CLD_0453 [ACA46658.1]
GT2+GT4
  CLD_2538 [ACA45518.1]
GT4
  CLD_1441 [ACA44053.1]
  CLD_1444 [ACA44871.1]
  CLD_0900 [ACA44984.1]
  CLD_0678 [ACA45151.1]
  CLD_0673 [ACA45275.1]
  CLD_1443 [ACA45721.1]
  CLD_1439 [ACA46396.1]
GT26
  CLD_1448 [ACA43819.1]
GT28
  CLD_0659 [ACA43584.1]
  CLD_1813 [ACA45389.1]
GT51
  CLD_1457 [ACA44371.1]
GT84+GH189+GH94
  CLD_1186 [ACA43820.1]
GT111
  CLD_1881 [ACA45312.1]
GT119
  CLD_3090 [ACA44364.1]
  CLD_1549 (RodA) [ACA43436.1]
  CLD_0141 (RodA) [ACA43367.1]
  CLD_1124 [ACA45021.1]
GT121
  CLD_1442 [ACA44411.1]
GT132
  CLD_1437 [ACA44799.1]
GTnc
  CLD_1884 [ACA46895.1]
CE4
  CLD_1377 [ACA43972.1]
  CLD_1773 [ACA44081.1]
  CLD_1449 [ACA45077.1]
  CLD_0400 [ACA45762.1]
  CLD_0552 [ACA46174.1]
  CLD_1797 [ACA46801.1]
CE9
  CLD_1740 [ACA45838.1]
CBM5
  CLD_2536 [ACA45274.1]
CBM12
  CLD_2666 [ACA45436.1]
CBM13+CBM13
  HA1 [BAE48261.1]
  neurotoxin type B progenitor toxin complex subunit (Ha1;Ha33;CLD_A0071) [ACA46991.1]
CBM50
  CLD_3164 [ACA43544.1]
CBM50+CBM50+GH18
  CLD_3356 [ACA46835.1]